Acetyl-CoA biosynthesis in Clavibacter michiganensis

Class: Metabolic intermediate biosynthesis. Proteins placed by automatic annotation (unreviewed entries).

Sub-pathway: acetyl-CoA from acetate
Step 1 of 2: acetate kinase (EC 2.7.2.1). Genes: ackA (BFL37_04335, A0A251YSU5)
  acetate + ATP = acetyl phosphate + ADP [RHEA:11352]
Step 2 of 2: phosphate acetyltransferase (EC 2.3.1.8). Genes: pta (BFL37_04340, A0A251YT67)
  acetyl-CoA + phosphate = acetyl phosphate + CoA [RHEA:19521]
